# Chromatin organisation > post-translational histone modification > histone acetylation > NuA4 histone acetyltransferase complex > Piccolo module > component EPL1

Organism: Lotus japonicus
Source: MapMan bin assignment (PLAZA 5.0)

Genes assigned to this bin (1):
- Lj2g0000910

Identifier: 12.3.1.1.1.1
Parent bin: Chromatin organisation > post-translational histone modification > histone acetylation > NuA4 histone acetyltransferase complex > Piccolo module
